# D-Amino acid metabolism - Halomonas litopenaei
KEGG pathway hlb00470
Organism: Halomonas litopenaei (Prokaryotes > Bacteria > other Gammaproteobacteria > Halomonas)
The steps and any description are KEGG's general ones. This genome's genes are matched to them by orthology.
Only part of this genome's gene assignments is listed here.
Class: Metabolism > Metabolism of other amino acids

## Reactions
* LL-2,6-Diaminoheptanedioate <=> meso-2,6-Diaminoheptanedioate (R02735, EC 5.1.1.7). Catalysed by diaminopimelate epimerase: dapF (ACS8MR_00850).
